Organism: Aegilops tauschii
Source: MapMan bin assignment (PLAZA 5.0)

Hydroxyproline-rich glycoprotein activities (57):
AET5Gv21047100, AET2Gv20924800, AET1Gv20681000, AET6Gv20670300, AET7Gv20771000, AET1Gv20079100, AET7Gv20536500, AET1Gv20117200, AET3Gv20867900, AET2Gv20335600, AET4Gv20686500, AET5Gv20992800, AET2Gv20792600, AET4Gv20761500, AET3Gv20764700, AET2Gv20388400, AET7Gv21004800, AET5Gv21050900, AET1Gv20275100, AET1Gv20031200, AET5Gv21003500, AET7Gv20596300, AET5Gv20421300, AET5Gv21235400, AET5Gv21050500,
AET7Gv21208300, AET3Gv20806800, AET1Gv20726200, AET1Gv20295300, AET4Gv20059900, AET5Gv21048700, AET5Gv21002600, AET5Gv20595300, AET6Gv20636600, AET6Gv20723700, AET5Gv20614200, AET4Gv20657300, AET7Gv20712600, AET2Gv20548100, AET3Gv20260300, AET6Gv20279900, AET5Gv20118600, AET5Gv21002800, AET5Gv21006600, AET2Gv20751300, AET1Gv20950900, AET5Gv21002300, AET3Gv20227600, AET2Gv20606200, AET4Gv20462700,
AET3Gv20596500, AET4Gv20352100, AET2Gv20886800, AET5Gv20882000, AET5Gv20654000, AET2Gv20604900, AET3Gv20527100

Expansin activities (31):
AET1Gv20359800, AET1Gv20513600, AET2Gv20124600, AET2Gv20878000, AET3Gv20059200, AET3Gv20059300, AET3Gv20367800, AET3Gv20390600, AET3Gv20424200, AET3Gv20732800, AET3Gv20732900, AET3Gv20780500, AET4Gv20556600, AET4Gv20612100, AET4Gv20666000, AET4Gv20666100, AET4Gv20666300, AET4Gv20668200, AET4Gv20668300, AET4Gv20668400, AET4Gv20772900, AET5Gv21026900, AET5Gv21111700, AET5Gv21171500, AET6Gv20617900,
AET6Gv20761700, AET7Gv20039700, AET7Gv20788600, AET7Gv20953700, AET7Gv20970600, AET7Gv21212600

MapMan bin: Cell wall organisation > cell wall proteins
Identifier: 21.4
Parent bin: Cell wall organisation
Child terms with annotated genes: Cell wall organisation > cell wall proteins > hydroxyproline-rich glycoprotein activities (57); Cell wall organisation > cell wall proteins > expansin activities (31)
